MapMan bin: Protein modification > methylation > type-I arginine N-methyltransferase (PRMT10)
Species: Hordeum vulgare
Database: MapMan bin assignment (PLAZA 5.0)
Identifier: 18.10.2
Parent bin: Protein modification > methylation

Genes assigned to this bin (1):
- Horvu_MOREX_7H01G093300
